# Pyrimidine metabolism - Methanoplanus endosymbiosus
KEGG pathway mend00240
Organism: Methanoplanus endosymbiosus (Prokaryotes > Archaea > Methanobacteriota > Methanoplanus)
Projected from a reference pathway through KEGG orthologs, so not all of it need apply to this organism.
Class: Metabolism > Nucleotide metabolism

Pyrimidine ribonucleotide biosynthesis, UMP => UDP/UTP,CDP/CTP (module M00052, complete in this genome):
1) UMP <=> UDP. ATP + UMP <=> ADP + UDP (R00158, EC 2.7.4.22). Catalysed by uridylate kinase: pyrH (L6E24_11310).
2) UDP <=> UTP. ATP + UDP <=> ADP + UTP (R00156, EC 2.7.4.6). Catalysed by nucleoside-diphosphate kinase: ndk (L6E24_10910).
3) UTP => CTP. ATP + UTP + Ammonia <=> ADP + Orthophosphate + CTP (R00571, EC 6.3.4.2). Catalysed by CTP synthase: pyrG (L6E24_09695). Alternatively: ATP + UTP + L-Glutamine + H2O <=> ADP + Orthophosphate + CTP + L-Glutamate (R00573, EC 6.3.4.2). Catalysed by CTP synthase: pyrG.
4) CTP <=> CDP. ATP + CDP <=> ADP + CTP (R00570, EC 2.7.4.6). Catalysed by nucleoside-diphosphate kinase: ndk.

De novo pyrimidine biosynthesis, glutamine (+ PRPP) => UMP (module M00051, partly present):
1) L-Glutamine => Carbamoyl phosphate. 2 ATP + L-Glutamine + HCO3- + H2O <=> 2 ADP + Orthophosphate + L-Glutamate + Carbamoyl phosphate (R00575, EC 6.3.5.5). Catalysed by carbamoyl-phosphate synthase large subunit: carB (L6E24_14160); carbamoyl-phosphate synthase small subunit: carA (L6E24_14165).
2) Carbamoyl phosphate => N-Carbamoyl-L-aspartate. Carbamoyl phosphate + L-Aspartate <=> Orthophosphate + N-Carbamoyl-L-aspartate (R01397, EC 2.1.3.2). Catalysed by aspartate carbamoyltransferase catalytic subunit: pyrB (L6E24_11675); aspartate carbamoyltransferase regulatory subunit: pyrI (L6E24_11670).
3) N-Carbamoyl-L-aspartate <=> (S)-Dihydroorotate. Reaction R01993. No gene is listed for this step.
4) (S)-Dihydroorotate <=> Orotate. (S)-Dihydroorotate + NAD+ <=> Orotate + H+ + NADH (R01869, EC 1.3.1.14). Catalysed by dihydroorotate dehydrogenase electron transfer subunit: L6E24_00800; dihydroorotate dehydrogenase (NAD+) catalytic subunit: L6E24_00795.
5) Orotate + 5-Phospho-alpha-D-ribose 1-diphosphate <=> Orotidine 5'-phosphate. Orotidine 5'-phosphate + Diphosphate <=> Orotate + 5-Phospho-alpha-D-ribose 1-diphosphate (R01870, EC 2.4.2.10). Catalysed by orotate phosphoribosyltransferase: pyrE (L6E24_13510).
6) Orotidine 5'-phosphate => UMP. Orotidine 5'-phosphate <=> UMP + CO2 (R00965, EC 4.1.1.23). Catalysed by orotidine-5'-phosphate decarboxylase: pyrF (L6E24_07350).

Pyrimidine deoxyribonucleotide biosynthesis, UDP => dTTP (module M00938, partly present):
1) UDP => dUDP. dUDP + Thioredoxin disulfide + H2O <=> Thioredoxin + UDP (R02018, EC 1.17.4.1). Catalysed by ribonucleoside-diphosphate reductase alpha chain: L6E24_04090.
2) dUDP <=> dUTP. ATP + dUDP <=> ADP + dUTP (R02331, EC 2.7.4.6). Catalysed by nucleoside-diphosphate kinase: ndk.
3) dUTP => dUMP. Reaction R02100. No gene is listed for this step.
4) dUMP => dTMP. dUMP + 5,10-Methylenetetrahydrofolate <=> Dihydrofolate + dTMP (R02101, EC 2.1.1.45). Catalysed by thymidylate synthase: L6E24_06135.
5) dTMP => dTDP. ATP + dTMP <=> ADP + dTDP (R02094, EC 2.7.4.9). Catalysed by dTMP kinase: tmk (L6E24_10035).
6) dTDP <=> dTTP. ATP + dTDP <=> ADP + dTTP (R02093, EC 2.7.4.6). Catalysed by nucleoside-diphosphate kinase: ndk.

Deoxyribonucleotide biosynthesis, ADP/GDP/CDP/UDP => dATP/dGTP/dCTP/dUTP (module M00053, partly present):
1) ADP => dADP. dADP + Thioredoxin disulfide + H2O <=> Thioredoxin + ADP (R02017, EC 1.17.4.1). Catalysed by ribonucleoside-diphosphate reductase alpha chain: L6E24_04090.
2) dADP => dATP. ATP + dADP <=> ADP + dATP (R01137, EC 2.7.4.6). Catalysed by nucleoside-diphosphate kinase: ndk.
3) New starting compound: GDP => dGDP. dGDP + Thioredoxin disulfide + H2O <=> GDP + Thioredoxin (R02019, EC 1.17.4.1). Catalysed by ribonucleoside-diphosphate reductase alpha chain: L6E24_04090.
4) dGDP => dGTP. ATP + dGDP <=> ADP + dGTP (R01857, EC 2.7.4.6). Catalysed by nucleoside-diphosphate kinase: ndk.
5) New starting compound: CDP => dCDP. dCDP + Thioredoxin disulfide + H2O <=> Thioredoxin + CDP (R02024, EC 1.17.4.1). Catalysed by ribonucleoside-diphosphate reductase alpha chain: L6E24_04090.
6) dCDP <=> dCTP. ATP + dCDP <=> ADP + dCTP (R02326, EC 2.7.4.6). Catalysed by nucleoside-diphosphate kinase: ndk.
7) New starting compound: UDP => dUDP. Reaction R02018 (L6E24_04090), as in step 1 of module M00938.
8) dUDP <=> dUTP. Reaction R02331 (ndk), as in step 2 of module M00938.

Further reactions:
Uracil => UMP. UMP + Diphosphate <=> Uracil + 5-Phospho-alpha-D-ribose 1-diphosphate (R00966, EC 2.4.2.9). Catalysed by uracil phosphoribosyltransferase: upp (L6E24_07685).
UMP => Uridine. UMP + H2O <=> Uridine + Orthophosphate (R00963, EC 3.1.3.5). Catalysed by 5'/3'-nucleotidase: surE (L6E24_11800).
UMP => Uracil. UMP + Orthophosphate <=> Uracil + D-Ribose 1,5-bisphosphate (R10838, EC 2.4.2.57). Catalysed by AMP phosphorylase: L6E24_05320.
dUMP => dUDP. ATP + dUMP <=> ADP + dUDP (R02098, EC 2.7.4.9). Catalysed by dTMP kinase: tmk.
dUMP => Deoxyuridine. dUMP + H2O <=> Deoxyuridine + Orthophosphate (R02102, EC 3.1.3.5). Catalysed by 5'/3'-nucleotidase: surE.
dTMP => Thymidine. dTMP + H2O <=> Thymidine + Orthophosphate (R01569, EC 3.1.3.5). Catalysed by 5'/3'-nucleotidase: surE.
UTP => dUTP. UTP + Formate <=> dUTP + CO2 + H2O (R11635, EC 1.1.98.6). Catalysed by ribonucleoside-triphosphate reductase (formate): nrdD (L6E24_13875).
Cytosine => Uracil. Cytosine + H2O <=> Uracil + Ammonia (R00974, EC 3.5.4.1). Catalysed by cytosine/creatinine deaminase: L6E24_08950.
Cytidine => CMP. ATP + Cytidine <=> ADP + CMP (R00513, EC 2.7.1.213). Catalysed by nucleoside kinase: L6E24_10560.
CMP => Cytidine. CMP + H2O <=> Cytidine + Orthophosphate (R00511, EC 3.1.3.5). Catalysed by 5'/3'-nucleotidase: surE.
CMP <=> CDP. ATP + CMP <=> ADP + CDP (R00512, EC 2.7.4.25). Catalysed by CMP/dCMP kinase: L6E24_10285.
CMP => Cytosine. CMP + Orthophosphate <=> Cytosine + D-Ribose 1,5-bisphosphate (R10837, EC 2.4.2.57). Catalysed by AMP phosphorylase: L6E24_05320.
dCMP => Deoxycytidine. dCMP + H2O <=> Deoxycytidine + Orthophosphate (R01664, EC 3.1.3.5). Catalysed by 5'/3'-nucleotidase: surE.
dCMP <=> dCDP. ATP + dCMP <=> ADP + dCDP (R01665, EC 2.7.4.25). Catalysed by CMP/dCMP kinase: L6E24_10285.
2'-Deoxy-5-hydroxymethylcytidine-5'-diphosphate => 2'-Deoxy-5-hydroxymethylcytidine-5'-triphosphate. 2'-Deoxy-5-hydroxymethylcytidine-5'-diphosphate + ATP <=> 2'-Deoxy-5-hydroxymethylcytidine-5'-triphosphate + ADP (R00139, EC 2.7.4.6). Catalysed by nucleoside-diphosphate kinase: ndk.
dCTP => dUTP. dCTP + H2O <=> dUTP + Ammonia (R02325, EC 3.5.4.13). Catalysed by dCTP deaminase: dcd (L6E24_00745), L6E24_05205.
CTP => dCTP. CTP + Formate <=> dCTP + CO2 + H2O (R11636, EC 1.1.98.6). Catalysed by ribonucleoside-triphosphate reductase (formate): nrdD.
5-Methylcytosine => Thymine. 5-Methylcytosine + H2O <=> Thymine + Ammonia (R01411, EC 3.5.4.1). Catalysed by cytosine/creatinine deaminase: L6E24_08950.
3'-UMP => Uridine. 3'-UMP + H2O <=> Uridine + Orthophosphate (R01877, EC 3.1.3.6). Catalysed by 5'/3'-nucleotidase: surE.
3'-CMP => Cytidine. 3'-CMP + H2O <=> Cytidine + Orthophosphate (R02370, EC 3.1.3.6). Catalysed by 5'/3'-nucleotidase: surE.

Modules complete in this genome:
Pyrimidine ribonucleotide biosynthesis, UMP => UDP/UTP,CDP/CTP (M00052)
Pentose bisphosphate pathway (nucleoside degradation), archaea, nucleoside/NMP => 3-PGA/glycerone phosphate (M00968)
